# Retinol metabolism - Microcaecilia unicolor
KEGG pathway muo00830
Organism: Microcaecilia unicolor (Eukaryotes > Animals > Amphibians > Gymnophiona)
Projected from a reference pathway through KEGG orthologs, so not all of it need apply to this organism.
Class: Metabolism > Metabolism of cofactors and vitamins

Reactions:
beta-Carotene => Retinal. beta-Carotene + Oxygen <=> 2 Retinal (R00032, EC 1.13.11.63). Catalysed by beta-carotene 15,15'-dioxygenase: BCO1 (115469898).
Retinal => Retinoate. Retinal + NAD+ + H2O <=> Retinoate + NADH + H+ (R02123, EC 1.2.1.36). Catalysed by retinal dehydrogenase: ALDH1A2 (115459022), ALDH1A3 (115459911), ALDH1A1 (115463403).
Retinoate => all-trans-Retinoyl-beta-glucuronide. Retinoate + UDP-glucuronate <=> all-trans-Retinoyl-beta-glucuronide + UDP (R02902, EC 2.4.1.17). Catalysed by glucuronosyltransferase: 115461021, 115461022, 115461023, 115473772.
Retinoate => all-trans-18-Hydroxyretinoic acid. Retinoate + [Reduced NADPH---hemoprotein reductase] + Oxygen <=> all-trans-18-Hydroxyretinoic acid + [Oxidized NADPH---hemoprotein reductase] + H2O (R08390, EC 1.14.14.1, 1.14.14.-). Catalysed by cytochrome P450 family 3 subfamily A: 115476721, 115476722; cytochrome P450 family 26 subfamily A: CYP26A1 (115471128); cytochrome P450 family 26 subfamily B: CYP26B1 (115461257); cytochrome P450 family 26 subfamily C: CYP26C1 (115470108).
Retinoate => all-trans-5,6-Epoxyretinoic acid. Retinoate + NADPH + H+ + Oxygen <=> all-trans-5,6-Epoxyretinoic acid + NADP+ + H2O (R08391, EC 1.14.14.1). Catalysed by cytochrome P450 family 3 subfamily A: 115476721, 115476722.
Retinoate => all-trans-4-Hydroxyretinoic acid. Retinoate + [Reduced NADPH---hemoprotein reductase] + Oxygen <=> all-trans-4-Hydroxyretinoic acid + [Oxidized NADPH---hemoprotein reductase] + H2O (R08392, EC 1.14.14.1, 1.14.14.-). Catalysed by cytochrome P450 family 3 subfamily A: 115476721, 115476722; cytochrome P450 family 26 subfamily A: CYP26A1; cytochrome P450 family 26 subfamily B: CYP26B1; cytochrome P450 family 26 subfamily C: CYP26C1.
Retinal => Retinoate. Retinal + Oxygen + H2O <=> Retinoate + Hydrogen peroxide (R02125, EC 1.2.3.1). Catalysed by aldehyde oxidase: 115474517, 115474518, 115474520.
11-cis-Retinal <=> 11-cis-Retinol. 11-cis-Retinol + NAD+ <=> 11-cis-Retinal + NADH + H+ (R03048, EC 1.1.1.315, 1.1.1.-). Catalysed by 11-cis-retinol dehydrogenase / 3alpha-hydroxysteroid dehydrogenase: RDH5 (115465921); retinol dehydrogenase 10: RDH10 (115478250).
11-cis-Retinol => 11-cis-Retinyl palmitate. Palmitoyl-CoA + 11-cis-Retinol <=> CoA + 11-cis-Retinyl palmitate (R08381, EC 2.3.1.76). Catalysed by diacylglycerol O-acyltransferase 1: 115466157, DGAT1 (115481574).
11-cis-Retinol => 11-cis-Retinyl palmitate. Palmitoylphosphatidylcholine + 11-cis-Retinol <=> 11-cis-Retinyl palmitate + 2-Acyl-sn-glycero-3-phosphocholine (R08389, EC 2.3.1.135). Catalysed by phosphatidylcholine-retinol O-acyltransferase: 115462686, 115462687.
11-cis-Retinal <=> 11-cis-Retinol. 11-cis-Retinol + NADP+ <=> 11-cis-Retinal + NADPH + H+ (R08380, EC 1.1.1.-). Catalysed by retinol dehydrogenase 10: RDH10.
9-cis-Retinol <=> 9-cis-Retinal. 9-cis-Retinol + NAD+ <=> 9-cis-Retinal + NADH + H+ (R08382, EC 1.1.1.315). Catalysed by 11-cis-retinol dehydrogenase / 3alpha-hydroxysteroid dehydrogenase: RDH5.
9-cis-Retinal => 9-cis-Retinoic acid. 9-cis-Retinal + Oxygen + H2O <=> 9-cis-Retinoic acid + Hydrogen peroxide (R08384, EC 1.2.3.1). Catalysed by aldehyde oxidase: 115474517, 115474518, 115474520.
9-cis-Retinal => 9-cis-Retinoic acid. 9-cis-Retinal + NAD+ + H2O <=> 9-cis-Retinoic acid + NADH + H+ (R08385, EC 1.2.1.36). Catalysed by retinal dehydrogenase: ALDH1A2, ALDH1A3, ALDH1A1.
9-cis-Retinol <=> 9-cis-Retinal. 9-cis-Retinol + NADP+ <=> 9-cis-Retinal + NADPH + H+ (R08383, EC 1.1.1.-). Catalysed by dehydrogenase/reductase SDR family member 4: 115458016; retinol dehydrogenase 12: 115478225.
Retinol <=> Retinal. Retinol + NAD+ <=> Retinal + NADH + H+ (R02124, EC 1.1.1.1, 1.1.1.105). Catalysed by S-(hydroxymethyl)glutathione dehydrogenase / alcohol dehydrogenase: 115459494, 115462522; alcohol dehydrogenase 1/7: 115461128, 115461129, 115461130, 115461131, 115461133; alcohol dehydrogenase 4: 115461126, 115461127; all-trans-retinol dehydrogenase (NAD+): SDR16C5 (115477625); dehydrogenase/reductase SDR family member 7C: DHRS7C (115478901).
Retinol => Retinyl ester. Acyl-CoA + Retinol <=> CoA + Retinyl ester (R02366, EC 2.3.1.76). Catalysed by diacylglycerol O-acyltransferase 1: 115466157, DGAT1.
Retinyl ester => Retinol. Retinyl palmitate + H2O <=> Retinol + Hexadecanoic acid (R02368, EC 3.1.1.-). Catalysed by patatin-like phospholipase domain-containing protein 4: PNPLA4 (115469210).
Retinol <=> Retinyl palmitate. Palmitoyl-CoA + Retinol <=> CoA + Retinyl palmitate (R02367, EC 2.3.1.76). Catalysed by diacylglycerol O-acyltransferase 1: 115466157, DGAT1.
Retinol => all-trans-13,14-Dihydroretinol. all-trans-13,14-Dihydroretinol + Acceptor <=> Retinol + Reduced acceptor (R07163, EC 1.3.99.23). Catalysed by all-trans-retinol 13,14-reductase: 115468086, 115469282, 115469283.
Retinol <=> Retinal. Retinol + NADP+ <=> Retinal + NADPH + H+ (R08379, EC 1.1.1.300, 1.1.1.-). Catalysed by short-chain dehydrogenase/reductase 3: DHRS3 (115456552); dehydrogenase/reductase SDR family member 4: 115458016; retinol dehydrogenase 8: RDH8 (115464916); retinol dehydrogenase 10: RDH10; retinol dehydrogenase 12: 115478225; retinol dehydrogenase 13: RDH13 (115465441).
Retinol => Retinyl ester. Phosphatidylcholine + Retinol <=> 2-Acyl-sn-glycero-3-phosphocholine + Retinyl ester (R08387, EC 2.3.1.135). Catalysed by phosphatidylcholine-retinol O-acyltransferase: 115462686, 115462687.
Retinyl ester => 11-cis-Retinol. Retinyl ester + H2O <=> 11-cis-Retinol + Fatty acid (R08388, EC 3.1.1.64). Catalysed by retinoid isomerohydrolase / lutein isomerase: RPE65 (115472219).
